Organism: Mus musculus (translated from human by orthology)

Regulation collected from pathway and interaction resources:
- Binding partners, no direction known: Krtap10-10 [HuRI, IntAct; PMID 25416956, 32296183]; Krtap10-20 [HuRI, IntAct; PMID 25416956, 32296183]; Krtap10-21 [HuRI, IntAct; PMID 25416956, 32296183]; Krtap10-22 [HuRI, IntAct; PMID 25416956, 32296183]; Krtap10-23 [HuRI, IntAct; PMID 25416956, 32296183]; Krtap10-24 [HuRI, IntAct; PMID 25416956, 32296183]; Krtap10-25 [HuRI, IntAct; PMID 25416956, 32296183]; Krtap10-26 [HuRI, IntAct; PMID 25416956, 32296183]; Krtap10-27 [HuRI, IntAct; PMID 25416956, 32296183]; Krtap10-28 [HuRI, IntAct; PMID 25416956, 32296183]; Krtap10-29 [HuRI, IntAct; PMID 25416956, 32296183]; Krtap10-30 [HuRI, IntAct; PMID 25416956, 32296183]; Krtap10-31 [HuRI, IntAct; PMID 25416956, 32296183]; Krtap10-32 [HuRI, IntAct; PMID 25416956, 32296183]; Krtap10-33 [HuRI, IntAct; PMID 25416956, 32296183]; Krtap10-34 [HuRI, IntAct; PMID 25416956, 32296183]; Krtap10-4 [HuRI, IntAct; PMID 25416956, 32296183]

Target: Dhx57
Identifier: Q6P5D3
Protein name: Putative ATP-dependent RNA helicase DHX57